Sec pathway in Geminicoccaceae bacterium SCSIO 64248

Genome GCA_029814805.1 (Alphaproteobacteria); 8 of 9 orthologous groups present.

- SecA, Preprotein translocase subunit SecA (COG0653): P4R82_08995 (WGF90048.1, 900 aa)
- SecB, Preprotein translocase subunit SecB (COG1952): P4R82_15545 (WGF86876.1, 174 aa)
- SecE, Preprotein translocase subunit SecE (COG0690): P4R82_01320 (WGF88596.1, 65 aa)
- SecG, Protein translocase subunit SecG (COG1314): P4R82_12805 (WGF86346.1, 131 aa)
- SecY, Preprotein translocase subunit SecY (COG0201): P4R82_01485 (WGF88628.1, 448 aa)
- Srp, Signal recognition particle GTPase Srp/Ffh (COG0541): P4R82_16035 (WGF86970.1, 456 aa)
- FtsY, Signal recognition particle GTPase FtsY (COG0552): P4R82_16010 (WGF86965.1, 312 aa)
- YidC, Membrane protein insertase Oxa1/YidC/SpoIIIJ (COG0706): P4R82_07855 (WGF89833.1, 587 aa)
Not found in this genome: Oxa1 (COG1422)
